Lysine biosynthesis in Saprospira grandis Lewin

Genome GCF_000250635.1 (Bacteroidota); 10 of 12 orthologous groups present.

- MetL1, Aspartate kinase (COG0527; EC 2.7.2.4): SGRA_RS15480 (WP_015693719.1, 424 aa)
  L-aspartate + ATP = 4-phospho-L-aspartate + ADP
- Asd, Aspartate-semialdehyde dehydrogenase (COG0136; EC 1.2.1.11): SGRA_RS11705 (WP_015692914.1, 330 aa)
  L-aspartate 4-semialdehyde + phosphate + NADP(+) = 4-phospho-L-aspartate + NADPH + H(+)
- DapA, 4-hydroxy-tetrahydrodipicolinate synthase (COG0329; EC 4.3.3.7): SGRA_RS15315 (WP_015693684.1, 297 aa)
  L-aspartate 4-semialdehyde + pyruvate = (2S,4S)-4-hydroxy-2,3,4,5-tetrahydrodipicolinate + H2O + H(+)
- DapB, 4-hydroxy-tetrahydrodipicolinate reductase (COG0289; EC 1.17.1.8): SGRA_RS17650 (WP_015694179.1, 242 aa)
  (1) (S)-2,3,4,5-tetrahydrodipicolinate + NAD(+) + H2O = (2S,4S)-4-hydroxy-2,3,4,5-tetrahydrodipicolinate + NADH + H(+). (2) (S)-2,3,4,5-tetrahydrodipicolinate + NADP(+) + H2O = (2S,4S)-4-hydroxy-2,3,4,5-tetrahydrodipicolinate + NADPH + H(+)
- DapD, Tetrahydrodipicolinate N-succinyltransferase (COG2171; EC 2.3.1.117): SGRA_RS09330 (WP_015692415.1, 271 aa)
  (S)-2,3,4,5-tetrahydrodipicolinate + succinyl-CoA + H2O = (S)-2-succinylamino-6-oxoheptanedioate + CoA
- AbgB, N-acetyldiaminopimelate deacetylase (COG1473; EC 3.5.1.47): SGRA_RS05600 (WP_015691637.1, 398 aa)
  N-acetyl-(2S,6S)-2,6-diaminopimelate + H2O = (2S,6S)-2,6-diaminopimelate + acetate
- DapF, Diaminopimelate epimerase (COG0253; EC 5.1.1.7): SGRA_RS06230 (WP_015691765.1, 265 aa)
  (2S,6S)-2,6-diaminopimelate = meso-2,6-diaminopimelate
- LysA, Diaminopimelate decarboxylase (COG0019; EC 4.1.1.20): SGRA_RS09625 (WP_015692478.1, 413 aa)
  meso-2,6-diaminopimelate + H(+) = L-lysine + CO2
- LysX, LysW-2-aminoadipate ligase (COG0189; EC 6.3.2.43): SGRA_RS00505 (WP_014373110.1, 348 aa), SGRA_RS16470 (WP_015693926.1, 322 aa)
  [amino-group carrier protein]-C-terminal-L-glutamate + L-2-aminoadipate + ATP = [amino-group carrier protein]-C-terminal-N-(1,4-dicarboxybutan-1-yl)-L-glutamine + ADP + phosphate + H(+)
- Saccharopine reductase, EC 1.5.1.10 (COG1748): SGRA_RS00035 (WP_014373002.1, 452 aa)
Not found in this genome: ARO8 (COG1167), Lys2b (COG3320)
